One subsystem of phaeogem Pleurocladia lacustris, a genome-scale metabolic model of Pleurocladia lacustris: 3 reactions and 13 genes.

1. ATP:choline phosphotransferase
   choline + ATP => H+ + phosphocholine + ADP  (cytosol)
   Genes: (P_lacustris_contig985_16153_1) or (P_lacustris_contig521_11620_1) or (P_lacustris_contig809_14671_1) or (P_lacustris_contig153_3540_1) or (P_lacustris_contig344_9195_1) or (P_lacustris_contig1746_4630_1)

2. CTP:choline-phosphate cytidylyltransferase
   CTP + phosphocholine + H+ => CDP-choline + diphosphate  (cytosol)
   Genes: (P_lacustris_contig159_3824_1) or (P_lacustris_contig1104_877_1) or (P_lacustris_contig441_10564_1)

3. diacylglycerol cholinephosphotransferase
   a 1,2-diacyl-sn-glycerol + CDP-choline <=> a phosphatidylcholine + CMP + H+  (cytosol)
   Genes: (P_lacustris_contig168_4301_1) or (P_lacustris_contig1051_489_1) or (P_lacustris_contig165_4157_1) or (P_lacustris_contig394_9897_1) or (P_lacustris_contig1051_489_1 and P_lacustris_contig168_4301_1)

Genes: P_lacustris_contig159_3824_1, P_lacustris_contig1104_877_1, P_lacustris_contig441_10564_1, P_lacustris_contig985_16153_1, P_lacustris_contig521_11620_1, P_lacustris_contig809_14671_1, P_lacustris_contig153_3540_1, P_lacustris_contig344_9195_1, P_lacustris_contig1746_4630_1, P_lacustris_contig168_4301_1, P_lacustris_contig1051_489_1, P_lacustris_contig165_4157_1, P_lacustris_contig394_9897_1

Subsystem: phosphatidylcholine biosynthesis I